L-serine biosynthesis in Scaptodrosophila lebanonensis

Class: Amino-acid biosynthesis. Proteins placed by automatic annotation (unreviewed entries).

Sub-pathway: L-serine from 3-phospho-D-glycerate
Step 2 of 3: phosphoserine transaminase (EC 2.6.1.52). Genes: LOC115620587 (A0A6J2SYV1)
  O-phospho-L-serine + 2-oxoglutarate = 3-phosphooxypyruvate + L-glutamate [RHEA:14329]
  4-(phosphooxy)-L-threonine + 2-oxoglutarate = (R)-3-hydroxy-2-oxo-4-phosphooxybutanoate + L-glutamate [RHEA:16573]

Not placed at a step:
Other members. Genes: LOC115633032 (A0A6J2UCN5)
